Organism: Caulobacter zeae. Proteins placed by automatic annotation (unreviewed entries).

Sub-pathway: acetoacetate and fumarate from L-phenylalanine
Step 1 of 6: phenylalanine 4-monooxygenase (EC 1.14.16.1). Genes: SGCZBJ_09745 (A0A2N5DKL4)
  (6R)-L-erythro-5,6,7,8-tetrahydrobiopterin + L-phenylalanine + O2 = (4aS,6R)-4a-hydroxy-L-erythro-5,6,7,8-tetrahydrobiopterin + L-tyrosine [RHEA:20273]
Step 4 of 6: homogentisate 1,2-dioxygenase (EC 1.13.11.5). Genes: hmgA (SGCZBJ_16140, A0A2N5DB53)
  homogentisate + O2 = 4-maleylacetoacetate + H(+) [RHEA:15449]

Pathway: L-phenylalanine degradation (amino-acid degradation) in Caulobacter zeae.
